Protein glycosylation in Neomicrococcus aestuarii

Class: Protein modification. Proteins placed by automatic annotation (unreviewed entries).

Other members. Genes: BHE16_05075 (A0A1L2ZN00)
